Riboflavin metabolism - Flavobacterium oryzagri
KEGG pathway flk00740
Organism: Flavobacterium oryzagri (Prokaryotes > Bacteria > Bacteroidota > Flavobacterium)
The steps and any description are KEGG's general ones. This genome's genes are matched to them by orthology.
Only part of this genome's gene assignments is listed here.
Class: Metabolism > Metabolism of cofactors and vitamins

## Reactions
  GTP => 2,5-Diamino-6-(5-phospho-D-ribosylamino)pyrimidin-4(3H)-one. GTP + 4 H2O <=> Formate + 2,5-Diamino-6-(5-phospho-D-ribosylamino)pyrimidin-4(3H)-one + 2 Orthophosphate (R00425, EC 3.5.4.25). Catalysed by 3,4-dihydroxy 2-butanone 4-phosphate synthase / GTP cyclohydrolase II: ribB (SCB73_12085).
  D-Ribulose 5-phosphate => L-3,4-Dihydroxybutan-2-one 4-phosphate. D-Ribulose 5-phosphate <=> L-3,4-Dihydroxybutan-2-one 4-phosphate + Formate (R07281, EC 4.1.99.12). Catalysed by 3,4-dihydroxy 2-butanone 4-phosphate synthase / GTP cyclohydrolase II: ribB.
